Subunit: PFKL
Organism: Homo sapiens

Predicted complexes listed under this subunit:
PFKL, PFKP [hu.MAP2]
PFKM, PFKL, GRK2 [hu.MAP]
PFKL, PFKP, UGP2 [hu.MAP2]
PFKM, PTPRF, PFKL, GRK2 [hu.MAP]
PFKM, PFKL, GRK2, CSTF1 [hu.MAP]
PFKM, PFKL, PFKP, UGP2 [hu.MAP2]
ASS1, PFKM, PFKL, PFKP [hu.MAP2]
PFKM, PFKL, PCBP3, PFKP [Havugimana2012]
ATP1A3, PFKL, ATP4A, ATP1B3, NDRG3 [hu.MAP3]
ASPDH, PFKL, NLRP5, PFKP, UGP2, RBKS [hu.MAP2]